IMP biosynthesis via de novo pathway in Apiotrichum porosum

Class: Purine metabolism. Proteins placed by automatic annotation (unreviewed entries).

Sub-pathway: IMP from 5-formamido-1-(5-phospho-D-ribosyl)imidazole-4-carboxamide
Step 1 of 1: IMP cyclohydrolase (EC 3.5.4.10); phosphoribosylaminoimidazolecarboxamide formyltransferase (EC 2.1.2.3). Genes: ADE10 (EHS24_000366, A0A427Y9T0)
  IMP + H2O = 5-formamido-1-(5-phospho-D-ribosyl)imidazole-4-carboxamide [RHEA:18445]
  (6R)-10-formyltetrahydrofolate + 5-amino-1-(5-phospho-beta-D-ribosyl)imidazole-4-carboxamide = 5-formamido-1-(5-phospho-D-ribosyl)imidazole-4-carboxamide + (6S)-5,6,7,8-tetrahydrofolate [RHEA:22192]

Sub-pathway: N(1)-(5-phospho-D-ribosyl)glycinamide from 5-phospho-alpha-D-ribose 1-diphosphate
Step 1 of 2: amidophosphoribosyltransferase (EC 2.4.2.14). Genes: ADE4 (EHS24_002978, A0A427XGG2)
  5-phospho-beta-D-ribosylamine + L-glutamate + diphosphate = 5-phospho-alpha-D-ribose 1-diphosphate + L-glutamine + H2O [RHEA:14905]

Sub-pathway: N(2)-formyl-N(1)-(5-phospho-D-ribosyl)glycinamide from N(1)-(5-phospho-D-ribosyl)glycinamide (10-formyl THF route)
Step 1 of 1: phosphoribosylglycinamide formyltransferase 1 (EC 2.1.2.2). Genes: EHS24_008550 (A0A427XQH6)
  N(1)-(5-phospho-beta-D-ribosyl)glycinamide + (6R)-10-formyltetrahydrofolate = N(2)-formyl-N(1)-(5-phospho-beta-D-ribosyl)glycinamide + (6S)-5,6,7,8-tetrahydrofolate + H(+) [RHEA:15053]

Sub-pathway: 5-amino-1-(5-phospho-D-ribosyl)imidazole from N(2)-formyl-N(1)-(5-phospho-D-ribosyl)glycinamide
Step 1 of 2: phosphoribosylformylglycinamidine synthase (EC 6.3.5.3). Genes: EHS24_000233 (A0A427Y9U5)
  N(2)-formyl-N(1)-(5-phospho-beta-D-ribosyl)glycinamide + L-glutamine + ATP + H2O = 2-formamido-N(1)-(5-O-phospho-beta-D-ribosyl)acetamidine + L-glutamate + ADP + phosphate + H(+) [RHEA:17129]
Step 2 of 2: phosphoribosylformylglycinamidine cyclo-ligase (EC 6.3.3.1); phosphoribosylamine--glycine ligase (EC 6.3.4.13). Genes: EHS24_008101 (A0A427XSU0)
  2-formamido-N(1)-(5-O-phospho-beta-D-ribosyl)acetamidine + ATP = 5-amino-1-(5-phospho-beta-D-ribosyl)imidazole + ADP + phosphate + H(+) [RHEA:23032]
  5-phospho-beta-D-ribosylamine + glycine + ATP = N(1)-(5-phospho-beta-D-ribosyl)glycinamide + ADP + phosphate + H(+) [RHEA:17453]

Sub-pathway: 5-amino-1-(5-phospho-D-ribosyl)imidazole-4-carboxylate from 5-amino-1-(5-phospho-D-ribosyl)imidazole (carboxylase route)
Step 1 of 1: phosphoribosylaminoimidazole carboxylase (EC 4.1.1.21). Genes: ADE2 (EHS24_003855, A0A427XDL4)
  5-amino-1-(5-phospho-D-ribosyl)imidazole-4-carboxylate + H(+) = 5-amino-1-(5-phospho-beta-D-ribosyl)imidazole + CO2 [RHEA:10792]

Sub-pathway: 5-amino-1-(5-phospho-D-ribosyl)imidazole-4-carboxamide from 5-amino-1-(5-phospho-D-ribosyl)imidazole-4-carboxylate
Step 2 of 2: adenylosuccinate lyase (EC 4.3.2.2). Genes: ADE13 (EHS24_004797, A0A427Y623)
  (2S)-2-[5-amino-1-(5-phospho-beta-D-ribosyl)imidazole-4-carboxamido]succinate = 5-amino-1-(5-phospho-beta-D-ribosyl)imidazole-4-carboxamide + fumarate [RHEA:23920]
  N(6)-(1,2-dicarboxyethyl)-AMP = fumarate + AMP [RHEA:16853]

Not placed at a step:
Member: tyrosine--tRNA ligase (EC 6.1.1.1). Genes: EHS24_007757 (A0A427XVA2)
  tRNA(Tyr) + L-tyrosine + ATP = L-tyrosyl-tRNA(Tyr) + AMP + diphosphate + H(+) [RHEA:10220]
